Glycogen biosynthesis in Winslowiella iniecta

Class: Glycan biosynthesis. Proteins placed by automatic annotation (unreviewed entries).

Member: glucose-1-phosphate adenylyltransferase (EC 2.7.7.27). Genes: glgC (NG42_06505, A0A0L7TER8)
  alpha-D-glucose 1-phosphate + ATP + H(+) = ADP-alpha-D-glucose + diphosphate [RHEA:12120]
Member: starch synthase (EC 2.4.1.21). Genes: glgA (NG42_06510, A0A0L7T7B8)
  [(1->4)-alpha-D-glucosyl](n) + ADP-alpha-D-glucose = [(1->4)-alpha-D-glucosyl](n+1) + ADP + H(+) [RHEA:18189]
